Organism: Polynucleobacter hirudinilacicola. Proteins placed by automatic annotation (unreviewed entries).

Sub-pathway: pyridoxal 5'-phosphate from pyridoxine 5'-phosphate
Step 1 of 1: pyridoxal 5'-phosphate synthase (EC 1.4.3.5). Genes: pdxH (B6A14_00795, A0A210S006)
  pyridoxine 5'-phosphate + O2 = pyridoxal 5'-phosphate + H2O2 [RHEA:15149]
  pyridoxamine 5'-phosphate + O2 + H2O = pyridoxal 5'-phosphate + H2O2 + NH4(+) [RHEA:15817]

Pathway: pyridoxal 5'-phosphate salvage (cofactor metabolism) in Polynucleobacter hirudinilacicola.
